S-adenosyl-L-methionine biosynthesis in Vibrio ichthyoenteri ATCC 700023

Class: Amino-acid biosynthesis. Proteins placed by automatic annotation (unreviewed entries).

Sub-pathway: S-adenosyl-L-methionine from L-methionine
Step 1 of 1: methionine adenosyltransferase (EC 2.5.1.6). Genes: metK (VII00023_13142, F9S543)
  L-methionine + ATP + H2O = S-adenosyl-L-methionine + phosphate + diphosphate [RHEA:21080]
